One subsystem of EMBL GEMs Parvularcula oceani JLT2013, a genome-scale metabolic model of Parvularcula oceani JLT2013: 13 reactions and 15 genes.
The model file names no subsystems; reactions are grouped by the subsystem or pathway that their identifiers have in BiGG, VMH, KEGG or MetaCyc, so a group may be only a fragment of its pathway.

- L-Aspartate + ATP <-> 4-Phospho-L-aspartate + ADP in the cytosol. Aspartate kinase (EC 2.7.2.4), encoded by WP_031552050.1.
- L-Aspartate 4-semialdehyde + NADP+ + Phosphate <-> 4-Phospho-L-aspartate + H+ + NADPH in the cytosol. Aspartate-semialdehyde dehydrogenase (EC 1.2.1.11), encoded by WP_031549481.1.
- L-Allo-threonine + NADP+ <-> L-2-Amino-3-oxobutanoate + H+ + NADPH in the cytosol. L-allo-threonine dehydrogenase (EC 1.1.1.381), encoded by WP_031553015.1 or WP_051881460.1.
- L-Homoserine + NADP+ <-> L-Aspartate 4-semialdehyde + H+ + NADPH in the cytosol. Homoserine dehydrogenase (NADPH) (EC 1.1.1.3), encoded by WP_051881718.1.
- L-Aspartate 4-semialdehyde + Pyruvate -> 2,3-Dihydrodipicolinate + H+ + 2 H2O in the cytosol. Dihydrodipicolinate synthase, encoded by WP_031549582.1 or WP_031549834.1.
- 2,3-Dihydrodipicolinate + H+ + NADPH -> NADP+ + 2,3,4,5-Tetrahydrodipicolinate in the cytosol. Dihydrodipicolinate reductase (NADPH) (EC 1.3.1.26), encoded by WP_031549971.1.
- H2O + Succinyl-CoA + 2,3,4,5-Tetrahydrodipicolinate -> CoA + N-Succinyl-2-L-amino-6-oxoheptanedioate in the cytosol. Tetrahydrodipicolinate succinylase (EC 2.3.1.117), encoded by WP_031554683.1.
- 2-Oxoglutarate + N-Succinyl-LL-2,6-diaminoheptanedioate <-> L-Glutamate + N-Succinyl-2-L-amino-6-oxoheptanedioate in the cytosol. Succinyldiaminopimelate transaminase (EC 2.6.1.17), no gene assigned.
- ATP + L-Homoserine -> ADP + H+ + O-Phospho-L-homoserine in the cytosol. Homoserine kinase (EC 2.7.1.39), encoded by WP_031555505.1.
- H2O + O-Phospho-L-homoserine -> Phosphate + L-Threonine in the cytosol. Threonine synthase (EC 4.2.3.1), encoded by WP_031552424.1.
- H2O + N-Succinyl-LL-2,6-diaminoheptanedioate -> LL-2,6-Diaminoheptanedioate + Succinate in the cytosol. Succinyl-diaminopimelate desuccinylase (EC 3.5.1.18), encoded by WP_031555575.1 or WP_036767501.1.
- LL-2,6-Diaminoheptanedioate <-> Meso-2,6-Diaminoheptanedioate in the cytosol. Diaminopimelate epimerase (EC 5.1.1.7), encoded by WP_051881437.1.
- Meso-2,6-Diaminoheptanedioate + H+ -> CO2 + L-Lysine in the cytosol. Diaminopimelate decarboxylase (EC 4.1.1.20), encoded by WP_031549110.1.

Subsystem: Threonine and Lysine Metabolism